# Protein biosynthesis > ribosome biogenesis > small ribosomal subunit (SSU) > SSU processome > pre-40S ribosomal subunit nuclear assembly > UtpA module > assembly factor (SWA1)

Organism: Micromonas commoda
Source: MapMan bin assignment (PLAZA 5.0)

Genes assigned to this bin (1):
- MCO16G452

Identifier: 17.1.3.2.1.2.3
Parent bin: Protein biosynthesis > ribosome biogenesis > small ribosomal subunit (SSU) > SSU processome > pre-40S ribosomal subunit nuclear assembly > UtpA module
